# Shewanella denitrificans OS217

Carbohydrate-active enzymes of this genome, by CAZy family (locus or protein name [GenBank protein]).
Taxonomy ID: 318161
Lineage: cellular organisms; Bacteria; Pseudomonadati; Pseudomonadota; Gammaproteobacteria; Alteromonadales; Shewanellaceae; Shewanella; Shewanella denitrificans
Glycoside Hydrolases (GH) in 27 proteins; GlycosylTransferases (GT) in 20 proteins; Carbohydrate Esterases (CE) in 2 proteins; Auxiliary Activitys (AA) in 1 proteins; Carbohydrate-Binding Modules (CBM) in 7 proteins

GH1
  Sden_2607 [ABE55886.1]
GH3
  Sden_2605 [ABE55884.1]
  Sden_1945 [ABE55228.1]
GH13
  Sden_2032 [ABE55315.1]
  Sden_2031 [ABE55314.1]
  Sden_2028 [ABE55311.1]
GH13+CBM20
  Sden_1800 [ABE55084.1]
GH15
  Sden_2004 [ABE55287.1]
GH16
  Sden_2604 [ABE55883.1]
GH18
  Sden_2070 [ABE55352.1]
GH18+CBM5+CBM5
  Sden_2136 [ABE55418.1]
GH19
  Sden_3140 [ABE56416.1]
GH20
  Sden_0553 [ABE53843.1]
GH23
  Sden_3607 [ABE56882.1]
  Sden_2347 [ABE55627.1]
  Sden_1857 [ABE55141.1]
  Sden_1272 [ABE54558.1]
GH23+CBM50+CBM50+CBM50
  Sden_2022 [ABE55305.1]
GH24
  Sden_3256 [ABE56532.1]
GH73
  Sden_1311 [ABE54597.1]
GH97
  Sden_2002 [ABE55285.1]
GH103
  Sden_2141 [ABE55423.1]
  Sden_1631 [ABE54915.1]
  Sden_0853 [ABE54141.1]
GHnc
  Sden_1221 [ABE54507.1]
  Sden_0852 [ABE54140.1]
  Sden_2052 [ABE55334.1]
GT1
  Sden_0466 [ABE53758.1]
GT2
  Sden_2652 [ABE55931.1]
  Sden_0206 [ABE53503.1]
GT4
  Sden_2649 [ABE55928.1]
GT9
  Sden_3611 [ABE56886.1]
GT19
  Sden_1567 [ABE54852.1]
GT25
  Sden_0207 [ABE53504.1]
GT28
  Sden_0355 [ABE53650.1]
GT30
  Sden_3613 [ABE56888.1]
GT51
  Sden_3164 [ABE56440.1]
  Sden_1156 [ABE54442.1]
  Sden_0255 [ABE53551.1]
GT104
  Sden_1991 [ABE55274.1]
GT119
  Sden_0354 [ABE53649.1]
  Sden_0854 [ABE54142.1]
GT126
  Sden_2651 [ABE55930.1]
GTnc
  Sden_2650 [ABE55929.1]
  Sden_0205 [ABE53502.1]
  Sden_3098 [ABE56375.1]
  Sden_1283 [ABE54569.1]
CE9
  Sden_2704 [ABE55983.1]
CE11
  Sden_0360 [ABE53655.1]
AA10+CBM73
  Sden_1030 [ABE54318.1]
CBM6
  Sden_2920 [ABE56198.1]
CBM50
  Sden_3208 [ABE56484.1]
  Sden_0025 [ABE53322.1]